EMBL GEMs Chryseobacterium aquaticum KCTC 12483: Membrane Lipid Metabolism
Organism: Chryseobacterium aquaticum KCTC 12483
43 reactions and 23 genes.
The model file names no subsystems; reactions are grouped by the subsystem or pathway that their identifiers have in BiGG, VMH, KEGG or MetaCyc, so a group may be only a fragment of its pathway.

- 3-Oxododecanoyl-CoA + CoA -> Acetyl-CoA + Decanoyl-CoA (n-C10:0CoA) in the cytosol. Acetyl-CoA C-acyltransferase (decanoyl-CoA) (r) (EC 2.3.1.9), encoded by WP_056014170.1.
- 2 Acetyl-CoA <-> Acetoacetyl-CoA + CoA in the cytosol. Acetyl-CoA C-acetyltransferase (EC 2.3.1.9), encoded by WP_056014170.1 or WP_056014669.1 or WP_056017739.1.
- Acetoacetyl-CoA + H+ + NADH <-> (S)-3-Hydroxybutanoyl-CoA + NAD+ in the cytosol. 3-hydroxyacyl-CoA dehydrogenase (acetoacetyl-CoA) (EC 1.1.1.35), encoded by WP_050380760.1.
- (S)-3-Hydroxybutanoyl-CoA <-> Crotonoyl-CoA + H2O in the cytosol. 3-hydroxyacyl-CoA dehydratase (3-hydroxybutanoyl-CoA) (EC 4.2.1.55), encoded by WP_056010814.1.
- Butanoyl-CoA + FAD <-> Crotonoyl-CoA + FADH2 in the cytosol. Acyl-CoA dehydrogenase (butanoyl-CoA) (EC 1.3.99.3), encoded by WP_056015538.1.
- Acetyl-CoA + Butanoyl-CoA <-> 3-Oxohexanoyl-CoA + CoA in the cytosol. Acetyl-CoA C-acyltransferase (butanoyl-CoA) (r) (EC 2.3.1.9), encoded by WP_056014170.1.
- 3-Oxohexanoyl-CoA + H+ + NADH <-> (S)-3-Hydroxyhexanoyl-CoA + NAD+ in the cytosol. 3-hydroxyacyl-CoA dehydrogenase (3-oxohexanoyl-CoA) (EC 1.1.1.35), encoded by WP_050380760.1 or WP_056014173.1.
- (S)-3-Hydroxyhexanoyl-CoA <-> H2O + Trans-Hex-2-enoyl-CoA in the cytosol. 3-hydroxyacyl-CoA dehydratase (3-hydroxyhexanoyl-CoA) (EC 4.2.1.74), encoded by WP_056010814.1.
- FAD + Hexanoyl-CoA (n-C6:0CoA) <-> FADH2 + Trans-Hex-2-enoyl-CoA in the cytosol. Acyl-CoA dehydrogenase (hexanoyl-CoA) (EC 1.3.99.3), encoded by WP_056015538.1.
- Acetyl-CoA + Hexanoyl-CoA (n-C6:0CoA) <-> 3-Oxooctanoyl-CoA + CoA in the cytosol. Acetyl-CoA C-acyltransferase (hexanoyl-CoA) (r) (EC 2.3.1.9), encoded by WP_056014170.1.
- 3-Oxooctanoyl-CoA + H+ + NADH <-> (S)-3-Hydroxyoctanoyl-CoA + NAD+ in the cytosol. 3-hydroxyacyl-CoA dehydrogenase (3-oxooctanoyl-CoA) (EC 1.1.1.35), encoded by WP_050380760.1 or WP_056014173.1.
- (S)-3-Hydroxyoctanoyl-CoA <-> H2O + Trans-Oct-2-enoyl-CoA in the cytosol. 3-hydroxyacyl-CoA dehydratase (3-hydroxyoctanoyl-CoA) (EC 4.2.1.74), encoded by WP_056010814.1.
- FAD + Octanoyl-CoA (n-C8:0CoA) <-> FADH2 + Trans-Oct-2-enoyl-CoA in the cytosol. Acyl-CoA dehydrogenase (octanoyl-CoA) (EC 1.3.99.3), encoded by WP_056015538.1.
- Acetyl-CoA + Octanoyl-CoA (n-C8:0CoA) <-> 3-Oxodecanoyl-CoA + CoA in the cytosol. Acetyl-CoA C-acyltransferase (octanoyl-CoA) (r) (EC 2.3.1.9), encoded by WP_056014170.1.
- 3-Oxodecanoyl-CoA + H+ + NADH <-> (S)-3-Hydroxydecanoyl-CoA + NAD+ in the cytosol. 3-hydroxyacyl-CoA dehydrogenase (3-oxodecanoyl-CoA) (EC 1.1.1.35), encoded by WP_050380760.1 or WP_056014173.1.
- (S)-3-Hydroxydecanoyl-CoA <-> Trans-Dec-2-enoyl-CoA + H2O in the cytosol. 3-hydroxyacyl-CoA dehydratase (3-hydroxydecanoyl-CoA) (EC 4.2.1.74), encoded by WP_056010814.1.
- Decanoyl-CoA (n-C10:0CoA) + FAD <-> Trans-Dec-2-enoyl-CoA + FADH2 in the cytosol. Acyl-CoA dehydrogenase (decanoyl-CoA) (EC 1.3.99.3), encoded by WP_056015538.1.
- Acetyl-CoA + Dodecanoyl-CoA (n-C12:0CoA) <-> 3-Oxotetradecanoyl-CoA + CoA in the cytosol. Acetyl-CoA C-acyltransferase (dodecanoyl-CoA) (r) (EC 2.3.1.9), encoded by WP_056014170.1.
- 3-Oxotetradecanoyl-CoA + H+ + NADH <-> (S)-3-Hydroxytetradecanoyl-CoA + NAD+ in the cytosol. 3-hydroxyacyl-CoA dehydrogenase (3-oxotetradecanoyl-CoA) (EC 1.1.1.35), encoded by WP_050380760.1 or WP_056014173.1.
- (S)-3-Hydroxytetradecanoyl-CoA <-> H2O + Trans-Tetradec-2-enoyl-CoA in the cytosol. 3-hydroxyacyl-CoA dehydratase (3-hydroxytetradecanoyl-CoA) (EC 4.2.1.74), encoded by WP_056010814.1.
- FAD + Tetradecanoyl-CoA (n-C14:0CoA) <-> FADH2 + Trans-Tetradec-2-enoyl-CoA in the cytosol. Acyl-CoA dehydrogenase (tetradecanoyl-CoA) (EC 1.3.99.3), encoded by WP_056015538.1.
- Tetradecenoyl-CoA (n-C14:1CoA) <-> Trans-Tetradec-2-enoyl-CoA in the cytosol. 3-cis-2-trans-enoyl-CoA isomerase (EC 5.3.3.8), encoded by WP_056010814.1.
- Acetyl-CoA + Tetradecanoyl-CoA (n-C14:0CoA) <-> 3-Oxohexadecanoyl-CoA + CoA in the cytosol. Acetyl-CoA C-acyltransferase (tetradecanoyl-CoA) (r) (EC 2.3.1.9), encoded by WP_056014170.1.
- 3-Oxohexadecanoyl-CoA + H+ + NADH <-> (S)-3-Hydroxyhexadecanoyl-CoA + NAD+ in the cytosol. 3-hydroxyacyl-CoA dehydrogenase (3-oxohexadecanoyl-CoA) (EC 1.1.1.35), encoded by WP_050380760.1 or WP_056014173.1.
- (S)-3-Hydroxyhexadecanoyl-CoA <-> H2O + Trans-Hexadec-2-enoyl-CoA in the cytosol. 3-hydroxyacyl-CoA dehydratase (3-hydroxyhexadecanoyl-CoA) (EC 4.2.1.74), encoded by WP_056010814.1.
- FAD + Palmitoyl-CoA (n-C16:0CoA) <-> FADH2 + Trans-Hexadec-2-enoyl-CoA in the cytosol. Acyl-CoA dehydrogenase (hexadecanoyl-CoA) (EC 1.3.99.3), encoded by WP_056015538.1.
- Hexadecenoyl-CoA (n-C16:1CoA) <-> Trans-Hexadec-2-enoyl-CoA in the cytosol. 3-cis-2-trans-enoyl-CoA isomerase (EC 5.3.3.8), encoded by WP_056010814.1.
- Acetyl-CoA + ATP + Bicarbonate -> ADP + H+ + Malonyl-CoA + Phosphate in the cytosol. Acetyl-CoA carboxylase (EC 6.4.1.2), encoded by WP_050377544.1 and WP_050377961.1 and WP_056013108.1 and WP_056013111.1.
- Acyl carrier protein + Malonyl-CoA <-> CoA + Malonyl-[acyl-carrier protein] in the cytosol. Malonyl-CoA-ACP transacylase (EC 2.3.1.86), encoded by WP_050378242.1 or (WP_002976354.1 and WP_050378242.1).
- Acetyl-ACP + H+ + Malonyl-[acyl-carrier protein] -> Acyl carrier protein + Acetoacetyl-ACP + CO2 in the cytosol. Beta-ketoacyl-ACP synthase (EC 2.3.1.86), encoded by WP_050377454.1 or WP_056010750.1 or WP_056010769.1 or WP_056017209.1 or (WP_056011813.1 and WP_056017381.1).
- Acyl carrier protein + Acetyl-CoA <-> Acetyl-ACP + CoA in the cytosol. Acetyl-CoA ACP transacylase (EC 2.3.1.86), encoded by WP_050377454.1 or WP_056010750.1 or WP_056010769.1 or WP_056017209.1 or WP_056017381.1 or (WP_002976354.1 and WP_056017209.1).
- Acetyl-CoA + H+ + Malonyl-[acyl-carrier protein] -> Acetoacetyl-ACP + CO2 + CoA in the cytosol. Beta-ketoacyl-ACP synthase (2) (EC 2.3.1.180), encoded by WP_050377454.1 or WP_056010722.1 or WP_056010750.1 or WP_056017209.1 or (WP_056011813.1 and WP_056017381.1).
- Dodecanoyl-ACP (n-C12:0ACP) + 2 H+ + Malonyl-[acyl-carrier protein] + NADPH -> (R)-3-Hydroxytetradecanoyl-[acyl-carrier protein] + Acyl carrier protein + CO2 + NADP+ in the cytosol. 3-hydroxy-myristoyl-ACP synthesis, encoded by (WP_050377454.1 and WP_050377884.1) or (WP_050377884.1 and WP_056010769.1) or (WP_050377884.1 and WP_056011813.1 and WP_056017381.1) or (WP_056011813.1 and WP_056015048.1 and WP_056017381.1).
- H+ + Malonyl-[acyl-carrier protein] -> Acetyl-ACP + CO2 in the cytosol. Malonyl-ACP decarboxylase (EC 4.1.1.87), encoded by WP_050377454.1 or WP_056010750.1 or WP_056010769.1 or WP_056011813.1 or WP_056017209.1.
- Dodecanoyl-CoA (n-C12:0CoA) + FAD -> Trans-Dodec-2-enoyl-CoA + FADH2 in the cytosol. Acyl-CoA dehydrogenase (dodecanoyl-CoA) (EC 1.3.99.3), encoded by WP_056015538.1.
- (S)-3-Hydroxydodecanoyl-CoA <-> Trans-Dodec-2-enoyl-CoA + H2O in the cytosol. 3-hydroxyacyl-CoA dehydratase (3-hydroxydodecanoyl-CoA) (EC 4.2.1.74), encoded by WP_056010814.1.
- FAD + Stearoyl-CoA (n-C18:0CoA) <-> FADH2 + Trans-Octadec-2-enoyl-CoA in the cytosol. Acyl-CoA dehydrogenase (octadecanoyl-CoA), encoded by WP_056015538.1.
- Octadecenoyl-CoA (n-C18:1CoA) <-> Trans-Octadec-2-enoyl-CoA in the cytosol. 3-cis-2-trans-enoyl-CoA isomerase (EC 5.3.3.8), encoded by WP_056010814.1.
- (S)-3-Hydroxyoctadecanoyl-CoA <-> H2O + Trans-Octadec-2-enoyl-CoA in the cytosol. 3-hydroxyacyl-CoA dehydratase (3-hydroxyoctadecanoyl-CoA) (EC 4.2.1.134), encoded by WP_056010814.1.
- 3-Oxododecanoyl-CoA + H+ + NADH <-> (S)-3-Hydroxydodecanoyl-CoA + NAD+ in the cytosol. 3-hydroxyacyl-CoA dehydrogenase (3-oxododecanoyl-CoA) (EC 1.1.1.35), encoded by WP_050380760.1 or WP_056014173.1.
- 3-Oxooctadecanoyl-CoA + H+ + NADH <-> (S)-3-Hydroxyoctadecanoyl-CoA + NAD+ in the cytosol. 3-hydroxyacyl-CoA dehydrogenase (3-oxooctadecanoyl-CoA), peroxisomal (EC 1.1.1.35), encoded by WP_050380760.1.
- H2O + 0.02 CDPdiacylglycerol (E coli) -> CMP + 2 H+ + 0.02 Phosphatidate (E.coli) in the cytosol. CDP-Diacylglycerol pyrophostatase (Ecoli), no gene assigned.
- CTP + H+ + 0.02 Phosphatidate (E.coli) <-> Diphosphate + 0.02 CDPdiacylglycerol (E coli) in the cytosol. CDP-Diacylglycerol synthetase (Ecoli), encoded by WP_056011848.1.

Genes: WP_056014170.1, WP_056014669.1, WP_056017739.1, WP_050377544.1, WP_050377961.1, WP_056013108.1, WP_056013111.1, WP_056015538.1, WP_050377454.1, WP_056010750.1, WP_056010769.1, WP_056017209.1, WP_056017381.1, WP_002976354.1, WP_056010814.1, WP_056011848.1, WP_050380760.1, WP_056014173.1, WP_056011813.1, WP_056010722.1, WP_050377884.1, WP_056015048.1, WP_050378242.1